Organism: Desertihabitans brevis. Proteins placed by automatic annotation (unreviewed entries).

Sub-pathway: phenylpyruvate from prephenate
Step 1 of 1: prephenate dehydratase (EC 4.2.1.51). Genes: DT076_16075 (A0A367YRH1)
  prephenate + H(+) = 3-phenylpyruvate + CO2 + H2O [RHEA:21648]

Pathway: L-phenylalanine biosynthesis (amino-acid biosynthesis) in Desertihabitans brevis.
